A KEGG organism pathway
Organism: Streptomyces cyaneofuscatus (Prokaryotes > Bacteria > Actinomycetota > Streptomyces)
Projected from a reference pathway through KEGG orthologs, so not all of it need apply to this organism.

## Reaction sequence 1
1) Pyruvate => (S)-2-Acetolactate. (S)-2-Acetolactate + CO2 <=> 2 Pyruvate (R00226, EC 2.2.1.6). Catalysed by acetolactate synthase I/II/III large subunit: ilvB (R2B67_00070), R2B67_00290, R2B67_08835, R2B67_24265; acetolactate synthase I/III small subunit: ilvN (R2B67_08830).
2) (S)-2-Acetolactate <=> 3-Hydroxy-3-methyl-2-oxobutanoic acid (R05071, EC 1.1.1.86). Catalysed by ketol-acid reductoisomerase: ilvC (R2B67_08825).
3) 3-Hydroxy-3-methyl-2-oxobutanoic acid <=> (R)-2,3-Dihydroxy-3-methylbutanoate. (R)-2,3-Dihydroxy-3-methylbutanoate + NADP+ <=> 3-Hydroxy-3-methyl-2-oxobutanoic acid + NADPH + H+ (R04440, EC 1.1.1.86). Catalysed by ketol-acid reductoisomerase: ilvC.
Alternative to steps 2-3: (S)-2-Acetolactate => (R)-2,3-Dihydroxy-3-methylbutanoate. (R)-2,3-Dihydroxy-3-methylbutanoate + NADP+ <=> (S)-2-Acetolactate + NADPH + H+ (R04439, EC 1.1.1.86). Catalysed by ketol-acid reductoisomerase: ilvC.
4) (R)-2,3-Dihydroxy-3-methylbutanoate => 3-Methyl-2-oxobutanoic acid. (R)-2,3-Dihydroxy-3-methylbutanoate <=> 3-Methyl-2-oxobutanoic acid + H2O (R04441, EC 4.2.1.9). Catalysed by dihydroxy-acid dehydratase: ilvD (R2B67_20455).
5) 3-Methyl-2-oxobutanoic acid => L-Valine. L-Valine + 2-Oxoglutarate <=> 3-Methyl-2-oxobutanoic acid + L-Glutamate (R01214, EC 2.6.1.42). Catalysed by branched-chain amino acid aminotransferase: R2B67_08745, R2B67_30975.
6) New starting compound: 2-Oxobutanoate => (S)-2-Aceto-2-hydroxybutanoate. Pyruvate + 2-Oxobutanoate <=> (S)-2-Aceto-2-hydroxybutanoate + CO2 (R08648, EC 2.2.1.6). Catalysed by acetolactate synthase I/II/III large subunit: ilvB, R2B67_00290, R2B67_08835, R2B67_24265; acetolactate synthase I/III small subunit: ilvN.
7) (S)-2-Aceto-2-hydroxybutanoate <=> (R)-3-Hydroxy-3-methyl-2-oxopentanoate (R05069, EC 1.1.1.86). Catalysed by ketol-acid reductoisomerase: ilvC.
8) (R)-3-Hydroxy-3-methyl-2-oxopentanoate <=> (R)-2,3-Dihydroxy-3-methylpentanoate. (R)-2,3-Dihydroxy-3-methylpentanoate + NADP+ <=> (R)-3-Hydroxy-3-methyl-2-oxopentanoate + NADPH + H+ (R05068, EC 1.1.1.86). Catalysed by ketol-acid reductoisomerase: ilvC.
9) (R)-2,3-Dihydroxy-3-methylpentanoate => (S)-3-Methyl-2-oxopentanoic acid. (R)-2,3-Dihydroxy-3-methylpentanoate <=> (S)-3-Methyl-2-oxopentanoic acid + H2O (R05070, EC 4.2.1.9). Catalysed by dihydroxy-acid dehydratase: ilvD.
10) (S)-3-Methyl-2-oxopentanoic acid => L-Isoleucine. L-Isoleucine + 2-Oxoglutarate <=> (S)-3-Methyl-2-oxopentanoic acid + L-Glutamate (R02199, EC 2.6.1.42). Catalysed by branched-chain amino acid aminotransferase: R2B67_08745, R2B67_30975.

## Reaction sequence 2
1) 3-Methyl-2-oxobutanoic acid + Acetyl-CoA => alpha-Isopropylmalate. alpha-Isopropylmalate + CoA <=> Acetyl-CoA + 3-Methyl-2-oxobutanoic acid + H2O (R01213, EC 2.3.3.13). Catalysed by 2-isopropylmalate synthase: cimA (R2B67_08730), leuA (R2B67_25640).
2) alpha-Isopropylmalate <=> (2R,3S)-3-Isopropylmalate. alpha-Isopropylmalate <=> 2-Isopropylmaleate + H2O (R03968, EC 4.2.1.33). Catalysed by 3-isopropylmalate/(R)-2-methylmalate dehydratase large subunit: leuC (R2B67_08400); 3-isopropylmalate/(R)-2-methylmalate dehydratase small subunit: leuD (R2B67_08395). Then: (2R,3S)-3-Isopropylmalate <=> 2-Isopropylmaleate + H2O (R04001, EC 4.2.1.33). Catalysed by 3-isopropylmalate/(R)-2-methylmalate dehydratase large subunit: leuC; 3-isopropylmalate/(R)-2-methylmalate dehydratase small subunit: leuD.
3) (2R,3S)-3-Isopropylmalate => 4-Methyl-2-oxopentanoate. (2R,3S)-3-Isopropylmalate + NAD+ <=> (2S)-2-Isopropyl-3-oxosuccinate + NADH + H+ (R04426, EC 1.1.1.85). Catalysed by 3-isopropylmalate dehydrogenase: R2B67_08750. Then: 4-Methyl-2-oxopentanoate + CO2 <=> (2S)-2-Isopropyl-3-oxosuccinate (R01652). Non-enzymatic.

## Reaction sequence 3 (genes listed for only part of it)
1) Pyruvate => (R)-2-Methylmalate. Reaction R07399. No gene is listed for this step.
2) (R)-2-Methylmalate => 2-Methylmaleate. (R)-2-Methylmalate <=> 2-Methylmaleate + H2O (R03896, EC 4.2.1.35). Catalysed by 3-isopropylmalate/(R)-2-methylmalate dehydratase large subunit: leuC; 3-isopropylmalate/(R)-2-methylmalate dehydratase small subunit: leuD.
3) 2-Methylmaleate => D-erythro-3-Methylmalate. 2-Methylmaleate + H2O <=> D-erythro-3-Methylmalate (R03898, EC 4.2.1.35). Catalysed by 3-isopropylmalate/(R)-2-methylmalate dehydratase large subunit: leuC; 3-isopropylmalate/(R)-2-methylmalate dehydratase small subunit: leuD.
4) D-erythro-3-Methylmalate => 2-Oxobutanoate. 2-Oxobutanoate + CO2 + NADH + H+ <=> D-erythro-3-Methylmalate + NAD+ (R00994, EC 1.1.1.85). Catalysed by 3-isopropylmalate dehydrogenase: R2B67_08750.

## Further reactions
L-Threonine => 2-Oxobutanoate. L-Threonine <=> 2-Oxobutanoate + Ammonia (R00996, EC 4.3.1.19). Catalysed by threonine dehydratase: ilvA (R2B67_12140).
3-Methyl-2-oxobutanoic acid <=> L-Valine. L-Valine + Pyruvate <=> 3-Methyl-2-oxobutanoic acid + L-Alanine (R01215, EC 2.6.1.66). Catalysed by alanine-synthesizing transaminase: R2B67_11905, R2B67_28715.
L-Leucine <=> 4-Methyl-2-oxopentanoate. L-Leucine + 2-Oxoglutarate <=> 4-Methyl-2-oxopentanoate + L-Glutamate (R01090, EC 2.6.1.42). Catalysed by branched-chain amino acid aminotransferase: R2B67_08745, R2B67_30975.

Name of this pathway: Valine, leucine and isoleucine biosynthesis - Streptomyces cyaneofuscatus
KEGG pathway scye00290
Class: Metabolism > Amino acid metabolism

## Modules complete in this genome
Valine/isoleucine biosynthesis, pyruvate => valine / 2-oxobutanoate => isoleucine (M00019)
Isoleucine biosynthesis, threonine => 2-oxobutanoate => isoleucine (M00570)
Leucine biosynthesis, 2-oxoisovalerate => 2-oxoisocaproate (M00432)
